Neuroactive ligand-receptor interaction - Girardinichthys multiradiatus (darkedged splitfin)
KEGG pathway gmu04080
Organism: Girardinichthys multiradiatus (darkedged splitfin) (Eukaryotes > Animals > Fishes > other Teleostei)
Projected from a reference pathway through KEGG orthologs, so not all of it need apply to this organism.
Class: Environmental Information Processing > Signaling molecules and interaction

Interactions and regulation (reference wiring, genes placed by orthology)
Key: -> activation, -| inhibition, => induced expression, =| repressed expression, --- binding, -+- dissociation, ..> indirect effect, -/- lost interaction, ... state change.
Acetylcholine -> chrm3b group (chrm3b, chrm2a, chrm3a, chrm4b, chrm4a, chrm5a, chrm5b, 124878710 [CHRM2])
L-Adrenaline/L-Noradrenaline -> adra1ab group (adra1ab, adra1aa, adra1d, adra2a, adra2b, adra2db, adra2c, adrb1, adrb2a, adrb3a, 124859459 [ADRA2A], 124866678 [ADRA2C], 124880946 [ADRA2C], 124875850 [ADRB2])
Dopamine -> drd2l group (drd2l, drd2a, drd3, drd4b, drd4-rs, drd5a, drd6b, 124881216 [DRD2], 124858905 [DRD5])
124861481 [POMC]/124879197 [POMC]/124881661 [POMC] -> mc1r/mc2r/mc4r
zmp:0000001088 group (zmp:0000001088, f2, plg, 124857116 [PRSS1_2_3], 124857236 [PRSS1_2_3], 124862328 [PRSS1_2_3], 124865575 [PRSS1_2_3], 124865721 [PRSS1_2_3], 124866070 [PRSS1_2_3], 124866255 [PRSS1_2_3], 124866265 [PRSS1_2_3], 124866412 [PRSS1_2_3], 124872281 [PRSS1_2_3], 124878598 [PRSS1_2_3], 124878189 [GZMA], 124878190 [GZMA], 124878308 [GZMA]) -> f2r group (f2r, f2rl1.2, f2rl2, 124872990 [F2R], 124872194 [F2RL1], 124872735 [F2RL2], si:ch211-132p1.2)
124875844 [UTS2] -> uts2r3 group (uts2r3, uts2r4, uts2r1, 124875023 [UTS2R])
avp -> avpr1aa/124883387 [AVPR1A]
Anandamide/2-Arachidonoylglycerol -> cnr1/cnr2/124855730 [CNR1]
2-Acetyl-1-alkyl-sn-glycero-3-phosphocholine -> ptafr
calca group (calca, admb, adma, 124878970 [CALC], 124883285 [IAPP]) -> calcr group (calcr, calcrlb, calcrl2, 124871267 [CALCRL])
crhb group (crhb, ucn1, ucn3l, 124869350 [CRH], 124856407 [UCN2_3]) -> crhr2/124863919 [CRHR1]/124874700 [CRHR1]
Calcitonin -> calcr group
124861195 [LYPD6] -> chrna1 group (chrna1, chrna2b, chrna3, chrna4b, chrna5, chrna6, chrna9a, chrna10a, chrnb1, chrnb1l, chrnb3a, chrnb4, chrnd, chrne, chrng, 124859949 [CHRNA6], 124860776 [CHRNA9], 124876307 [CHRNA10], 124860793 [CHRNB3])
N-Acetylaspartylglutamate -> grin1a group (grin1a, grin1b, grin2db, grin2da, grin3a, grin3bb, 124863302 [GRIN2A], 124862795 [GRIN2C], 124864913 [GRIN2C], 124884897 [GRIN3B])
4-Aminobutanoate -> gabra2a group (gabra2a, gabra4, gabra5, gabra6b, gabra1, gabra3, gabrb1, gabrb2a, gabrb3, gabrd, gabrg2, gabrg1, gabrzb, gabrb4, 124860933 [GABRA], 124861345 [GABRA], 124861343 [GABRB], 124876343 [GABRB], 124861683 [GABRG], 124874150 [GABRG])
Acetylcholine -> chrna1 group
Serotonin -> htr1b group (htr1b, htr1d, htr1fa, htr1ab, htr1aa, htr2b, htr2cl1, htr4, htr5ab, htr6, htr7a, htr7c, 124881657 [HTR1], 124871996 [HTR2], 124868820 [HTR4], si:dkey-247m21.3)
Histamine -> hrh1/hrh2a/hrh2b
Tyramine/Tryptamine/Octopamine -> 124881842 [TAAR]
nmu/nms -> nmur3 group (nmur3, nmur1a, 124859559 [NMUR1], 124870453 [NMUR1])
npffl/npvf -> npffr1l2
prlh2 -> prlh2r group (prlh2r, prlhr2a, 124872827 [PRLHR], si:dkey-202l22.3)
pmchl/pmch -> mchr1a/mchr2b
gnrh2/124859040 [GNRH] -> gnrhr4
trh -> trhra group (trhra, trhr2, trhrb, 124873450 [TRHR])
gcgb/124861758 [GCG] -> 124863473 [GCGR]
gcgb/124861758 [GCG] -> 124875526 [GLP2R]
ATP/UTP/ADP -> p2rx2 group (p2rx2, p2rx3a, p2rx3b, p2rx4b, p2rx5, p2rx7)
L-Glutamate -> gria1a group (gria1a, gria2b, gria3b, gria4b, gria4a, grik1a, grik2, grik3, grik4, grik5, grid1a, grid1b, grid2, grin1a, grin1b, grin2db, grin2da, grin3a, grin3bb, 124875871 [GRIA1], 124868039 [GRIA2], 124876617 [GRIA3], 124883950 [GRIK1], 124881923 [GRIK2], 124879269 [GRIK5], 124863302 [GRIN2A], 124862795 [GRIN2C], 124864913 [GRIN2C], 124884897 [GRIN3B])
L-Aspartate -> gria1a group
L-Cysteate -> gria1a group
L-Homocysteic acid -> gria1a group
agt -> agtr1b/agtr2
apln -> aplnrb/aplnra/aplnr2
npy/124866072 [NPY] -> npy8ar group (npy8ar, npy8br, npy7r, npy2r, npy2rl, gpr83, 124859412 [NPY4R])
cga -> fshr
lhb/cga -> lhcgr/124858685 [LHCGR]
cga -> tshr/124872071 [TSHR]
gpha2/124855915 [GPHB5] -> tshr/124872071 [TSHR]
Melatonin -> mtnr1c group (mtnr1c, mtnr1al, mtnr1aa, 124875919 [MTNR1B])
1-Acyl-sn-glycerol 3-phosphate -> lpar4 group (lpar4, lpar1, lpar3, 124873890 [LPAR4], 124884278 [LPAR4], 124884373 [LPAR4], 124862897 [LPAR2], 124868348 [LPAR2])
ghrh -> ghrhrl
pth2 -> pth1r/pth3r/pth2ra
adcyap1b/124858461 [ADCYAP] -> adcyap1r1b/124870024 [ADCYAP1R1]
Glycine -> glra1 group (glra1, glra2, glra3, glrbb, 124869194 [GLRB])
beta-Alanine -> glra1 group
Taurine -> glra1 group
N-Arachidonyldopamine -> trpv1
nmbb/124873077 [GRP] -> nmbr/grpr/124871319 [GRPR]
kng1 -> bdkrb2 group (bdkrb2, bdkrb1, 124855102 [BDKRB2], 124884869 [BDKRB2])
Bombesin -> nmbr/grpr/124871319 [GRPR]
nts -> ntsr1
pdyn group (pdyn, 124861481 [POMC], 124879197 [POMC], 124881661 [POMC]) -> oprd1b group (oprd1b, oprd1a, oprk1, oprm1, oprl1, 124857755 [OPRK1], 124884700 [OPRM1])
Morphine -> oprd1b group
Endomorphin-1/Endomorphin-2 -> oprd1b group
Prostaglandin E2 -> ptger1a group (ptger1a, ptger2a, ptger3, ptger4c, ptger4b, ptger4a, 124863310 [PTGER1], 124864670 [PTGER1], 124873841 [PTGER4])
Sphingosine 1-phosphate/Sphinganine 1-phosphate -> s1pr1/s1pr4
Leukotriene B4 -> ltb4r group (ltb4r, ltb4r2b, si:dkey-148a17.6, 124867598 [LTB4R1], 124881504 [LTB4R1], 124882367 [LTB4R1], 124882368 [LTB4R1])
N-Oleoyldopamine -> trpv1
Anandamide -> trpv1
Porphyrin -> tspo
Palmitoylethanolamide -> trpv1
c5 -> 124883790 [C5AR1]
oxt -> oxtra/124856343 [OXTR]
sst5 group (sst5, sst1.1, sst1.2, 124874027 [CORT]) -> sst3b/124862560 [SSTR3]/124864074 [SSTR3]
hcrt/124863474 [HCRT] -> hcrtr2
Prostaglandin F2alpha -> ptgfr
Prostaglandin I2 -> ptgir
Thromboxane A2 -> tbxa2r
rln3b group (rln3b, insl3, insl5a, 124869475 [INSL5], 124870068 [INSL5]) -> rxfp1 group (rxfp1, rxfp2a, rxfp3.3a1, rxfp3.3a2, rxfp3, rxfp3.2b, 124869578 [RXFP3], 124879631 [RXFP3])
L-Glutamate/L-Aspartate/L-Cysteate -> grm1b group (grm1b, grm1a, grm2a, grm2b, grm3, grm5a, grm5b, grm6b, grm6a, grm8b, grm8a, 124875296 [GRM4])
Cortisol -> nr3c1/124876663 [NR3C1]
Triiodothyronine/Thyroxine -> thrb
edn1 group (edn1, edn2, edn3b, 124865975 [EDN2], si:ch211-202p1.5, 124857085 [EDN3]) -> ednraa group (ednraa, ednrba, ednrbb, 124880924 [EDNRA], 124859779 [EDNRB])
gal -> galr1b/galr1a/124865283 [GALR1]
spx/124859905 [SPX] -> galr1b/galr1a/124865283 [GALR1]
tac1/si:ch211-131k2.2 -> tacr1a/124872910 [TACR1]
tac1 -> tacr2
tac3a -> 124869108 [TACR3]
Adenosine -> adora1b group (adora1b, adora2ab, adora2aa, adora2b, 124857163 [ADORA1], 124857401 [ADORA1])
ATP/UTP/ADP -> p2ry2.1 group (p2ry2.1, p2ry4, lpar6a, p2ry10, lpar4, p2ry8, 124882999 [P2RY1], 124883523 [P2RY6], 124876123 [LPAR6], 124873890 [LPAR4], 124884278 [LPAR4], 124884373 [LPAR4])
Leukotriene C4/Leukotriene D4/Leukotriene E4 -> cysltr1
4-Aminobutanoate -> gabbr1a group (gabbr1a, gabbr2, gpr156, 124865372 [GABBR])
124883314 [LEP] -> lepr
prl2 -> prlra
Progesterone -> pgrmc2/pgrmc1
Progesterone -> paqr9
Progesterone -> pgrmc2/pgrmc1

Genes
124857116: trypsin-like [K01312; EC 3.4.21.4]
124857236: trypsin-like isoform X1 [K01312; EC 3.4.21.4]
124862328: trypsin-2-like [K01312; EC 3.4.21.4]
124865575: trypsin-3-like [K01312; EC 3.4.21.4]
124865721: trypsin-like [K01312; EC 3.4.21.4]
124866070: kallikrein-7-like [K01312; EC 3.4.21.4]
124866255: trypsin-2-like [K01312; EC 3.4.21.4]
124866265: trypsin-2-like [K01312; EC 3.4.21.4]
124866412: LOW QUALITY PROTEIN: trypsin-3-like [K01312; EC 3.4.21.4]
124872281: trypsin I-P1-like isoform X1 [K01312; EC 3.4.21.4]
zmp:0000001088 (124872850): trypsin-3 [K01312; EC 3.4.21.4]
124878598: serine protease 1-like [K01312; EC 3.4.21.4]
f2 (124861454): prothrombin [K01313; EC 3.4.21.5]
plg (124881551): plasminogen [K01315; EC 3.4.21.7]
124878189: granzyme A-like [K01352; EC 3.4.21.78]
124878190: granzyme A-like [K01352; EC 3.4.21.78]
124878308: granzyme A-like [K01352; EC 3.4.21.78]
kng1 (124873578): kininogen-1 [K03898]
124872990: coagulation factor II (thrombin) receptor [K03914]
f2r (124877500): proteinase-activated receptor 1 isoform X1 [K03914]
124855102: bradykinin receptor B2 [K03916]
bdkrb2 (124855695): B2 bradykinin receptor [K03916]
124884869: bradykinin receptor B2 [K03916]
bdkrb1 (124884879): B1 bradykinin receptor [K03916]
124868563: complement C3-like [K03990]
c5 (124878370): complement C5 isoform X1 [K03994]
124883790: C5a anaphylatoxin chemotactic receptor 1 [K04010]
chrm3b (124875509): muscarinic acetylcholine receptor M1 [K04129]
124878710: muscarinic acetylcholine receptor M2 [K04130]
chrm2a (124883327): muscarinic acetylcholine receptor M2a [K04130]
chrm3a (124858667): muscarinic acetylcholine receptor M3 [K04131]
chrm4b (124859719): muscarinic acetylcholine receptor M4 isoform X1 [K04132]
chrm4a (124861730): muscarinic acetylcholine receptor M4 [K04132]
chrm5a (124855960): muscarinic acetylcholine receptor M5a [K04133]
chrm5b (124881806): muscarinic acetylcholine receptor M5b [K04133]
adra1ab (124872516): adrenergic receptor alpha-1A [K04135]
adra1aa (124877438): adrenergic receptor alpha-1A [K04135]
adra1d (124868055): adrenergic receptor alpha-1D [K04137]
124859459: adrenergic receptor alpha-2A [K04138]
adra2a (124867760): adrenergic receptor alpha-2A [K04138]
adra2b (124877281): adrenergic receptor alpha-2B [K04139]
adra2db (124859920): adrenergic receptor alpha-2C [K04140]
124866678: adrenergic receptor alpha-2C [K04140]
adra2c (124868696): adrenergic receptor alpha-2C [K04140]
124880946: adrenergic receptor alpha-2C [K04140]
adrb1 (124875463): adrenergic receptor beta-1 [K04141]
adrb2a (124860999): adrenergic receptor beta-2 [K04142]
124875850: adrenergic receptor beta-2 [K04142]
adrb3a (124877409): adrenergic receptor beta-3 [K04143]
drd2l (124866384): dopamine receptor D2 [K04145]
124881216: dopamine receptor D2 [K04145]
drd2a (124883546): dopamine receptor D2 [K04145]
drd3 (124858480): dopamine receptor D3 [K04146]
drd4b (124867248): dopamine receptor D4 [K04147]
drd4-rs (124882737): dopamine receptor D4 [K04147]
hrh1 (124857324): histamine receptor H1 [K04149]
hrh2a (124860816): histamine receptor H2 [K04150]
hrh2b (124877000): histamine receptor H2 [K04150]
htr1b (124855558): 5-hydroxytryptamine receptor 1 [K04153]
htr1d (124855634): 5-hydroxytryptamine receptor 1 [K04153]
htr1fa (124870913): 5-hydroxytryptamine receptor 1 [K04153]
htr1ab (124872835): 5-hydroxytryptamine receptor 1 [K04153]
htr1aa (124878227): 5-hydroxytryptamine receptor 1 [K04153]
124881657: 5-hydroxytryptamine receptor 1 [K04153]
124871996: 5-hydroxytryptamine receptor 2 [K04157]
htr2b (124873819): 5-hydroxytryptamine receptor 2 [K04157]
htr2cl1 (124880391): 5-hydroxytryptamine receptor 2 [K04157]
htr4 (124860361): 5-hydroxytryptamine receptor 4 [K04160]
124868820: 5-hydroxytryptamine receptor 4 [K04160]
si:dkey-247m21.3 (124872804): 5-hydroxytryptamine receptor 4 [K04160]
htr5ab (124858370): 5-hydroxytryptamine receptor 5 [K04161]
htr6 (124875150): 5-hydroxytryptamine receptor 6 [K04162]
htr7a (124858907): 5-hydroxytryptamine receptor 7 [K04163]
htr7c (124877290): 5-hydroxytryptamine receptor 7 [K04163]
agtr1b (124857672): type-1 angiotensin II receptor [K04166]
agtr2 (124860454): angiotensin II receptor type 2 [K04167]
nmbr (124881689): neuromedin B receptor [K04168]
grpr (124867312): gastrin-releasing peptide receptor [K04169]
124871319: gastrin-releasing peptide receptor [K04169]
aplnrb (124872055): apelin receptor B [K04174]
aplnra (124878011): apelin receptor A [K04174]
aplnr2 (124884009): apelin receptor 2 [K04174]
cckbra (124861806): cholecystokinin A receptor [K04194]
cckbrb (124871595): cholecystokinin A receptor [K04194]
cckar (124880025): cholecystokinin A receptor [K04194]
ednraa (124868519): endothelin receptor type A [K04197]
124880924: endothelin receptor type A [K04197]
124859779: endothelin receptor type B [K04198]
ednrba (124870672): endothelin receptor type B [K04198]
ednrbb (124871684): endothelin receptor type B [K04198]
mc1r (124866917): melanocortin 1 receptor [K04199]
mc2r (124866204): melanocortin 2 receptor [K04200]
mc4r (124857705): melanocortin 4 receptor [K04202]
npy8ar (124873141): neuropeptide Y receptor type 1 [K04204]
npy8br (124878121): neuropeptide Y receptor type 1 [K04204]
npy7r (124860891): neuropeptide Y receptor type 2 [K04205]
npy2r (124868791): neuropeptide Y receptor type 2 [K04205]
npy2rl (124880221): neuropeptide Y receptor type 2 [K04205]
124859412: neuropeptide Y receptor type 4 [K04206]
gpr83 (124868072): G protein-coupled receptor 83 [K04210]
ntsr1 (124859285): neurotensin receptor 1 [K04211]
oprd1b (124865328): delta-type opioid receptor [K04213]
oprd1a (124879544): delta-type opioid receptor [K04213]
124857755: kappa-type opioid receptor [K04214]
oprk1 (124869604): kappa-type opioid receptor [K04214]
oprm1 (124859505): mu-type opioid receptor [K04215]
124884700: mu-type opioid receptor [K04215]
oprl1 (124875927): nociceptin receptor [K04216]
124862560: somatostatin receptor 3 [K04219]
124864074: somatostatin receptor 3 [K04219]
sst3b (124868054): somatostatin receptor 3 [K04219]
124872910: tachykinin receptor 1 [K04222]
tacr1a (124877515): tachykinin receptor 1 [K04222]
tacr2 (124866717): tachykinin receptor 2 [K04223]
124869108: neuromedin-K receptor-like [K04224]
avpr1aa (124860316): arginine vasopressin receptor 1A [K04226]
124883387: arginine vasopressin receptor 1A [K04226]
124856343: oxytocin receptor [K04229]
oxtra (124856357): oxytocin receptor [K04229]
124865283: galanin receptor 1 [K04230]
galr1b (124866746): galanin receptor 1 [K04230]
galr1a (124879652): galanin receptor 1 [K04230]
124872194: coagulation factor II (thrombin) receptor-like 1 [K04234]
f2rl1.2 (124872220): coagulation factor II (thrombin) receptor-like 1 [K04234]
124872735: coagulation factor II (thrombin) receptor-like 2 [K04235]
f2rl2 (124877501): coagulation factor II (thrombin) receptor-like 2 [K04235]
si:ch211-132p1.2 (124860096): coagulation factor II (thrombin) receptor-like 3 [K04236]
hcrtr2 (124858802): hypocretin (orexin) receptor 2 [K04239]
npffr1l2 (124878414): neuropeptide FF receptor 1 [K04240]
uts2r3 (124865770): urotensin 2 receptor [K04241]
uts2r4 (124869190): urotensin 2 receptor [K04241]
124875023: urotensin 2 receptor [K04241]
uts2r1 (124875729): urotensin 2 receptor [K04241]
fshr (124874976): follicle stimulating hormone receptor [K04247]
124858685: lutropin-choriogonadotropic hormone receptor [K04248]
lhcgr (124859500): lutropin-choriogonadotropic hormone receptor [K04248]
124872071: thyrotropin receptor [K04249]
tshr (124881998): thyrotropin receptor [K04249]
124863310: prostaglandin E2 receptor EP1 subtype-like [K04258]
124864670: prostaglandin E2 receptor EP1 subtype-like [K04258]
ptger1a (124868715): prostaglandin E receptor 1a (subtype EP1) [K04258]
ptger2a (124861717): prostaglandin E receptor 2 [K04259]
ptger3 (124874246): prostaglandin E receptor 3 [K04260]
ptger4c (124869783): prostaglandin E receptor 4 [K04261]
ptger4b (124873143): prostaglandin E receptor 4 [K04261]
124873841: prostaglandin E receptor 4 [K04261]
ptger4a (124878567): prostaglandin E receptor 4 [K04261]
ptgfr (124874352): prostaglandin F receptor [K04262]
ptgir (124883526): prostacyclin receptor [K04263]
tbxa2r (124873226): thromboxane A2 receptor [K04264]
124857163: adenosine receptor A1 [K04265]
124857401: adenosine receptor A1-like [K04265]
adora1b (124872372): adenosine receptor A1b isoform X1 [K04265]
adora2ab (124872771): adenosine receptor A2a [K04266]
adora2aa (124877441): adenosine receptor A2a [K04266]
adora2b (124876865): adenosine receptor A2b [K04267]
p2ry2.1 (124884001): P2Y purinoceptor 2 [K04269]
124882999: P2Y purinoceptor 1-like [K04270]
p2ry4 (124860929): P2Y purinoceptor 4 [K04271]
124883523: P2Y purinoceptor 6 [K04272]
124876123: lysophosphatidic acid receptor 6 [K04273]
lpar6a (124883563): lysophosphatidic acid receptor 6 [K04273]
p2ry10 (124860853): P2Y purinoceptor 10 [K04274]
lpar4 (124860854): lysophosphatidic acid receptor 4 [K04275]
124873890: lysophosphatidic acid receptor 4 [K04275]
124884278: lysophosphatidic acid receptor 4 [K04275]
124884373: lysophosphatidic acid receptor 4 [K04275]
124855730: cannabinoid receptor 1 [K04277]
cnr1 (124881499): cannabinoid receptor 1 [K04277]
cnr2 (124866080): cannabinoid receptor 2 [K04278]
ptafr (124884973): platelet-activating factor receptor [K04279]
gnrhr4 (124879089): gonadotropin releasing hormone receptor 4 isoform X1 [K04280]
trhra (124863736): thyrotropin-releasing hormone receptor [K04282]
124873450: thyrotropin-releasing hormone receptor [K04282]
trhr2 (124878525): thyrotropin-releasing hormone receptor [K04282]
trhrb (124878910): thyrotropin-releasing hormone receptor [K04282]
ghsra (124855108): growth hormone secretagogue receptor [K04284]
mtnr1c (124860566): melatonin receptor type 1A [K04285]
mtnr1al (124860637): melatonin receptor type 1A [K04285]
mtnr1aa (124867880): melatonin receptor type 1A [K04285]
124875919: melatonin receptor type 1B [K04286]
s1pr1 (124874459): sphingosine 1-phosphate receptor 1 [K04288]
lpar1 (124872402): lysophosphatidic acid receptor 1 [K04289]
124862897: lysophosphatidic acid receptor 2 [K04291]
124868348: lysophosphatidic acid receptor 2 [K04291]
s1pr4 (124874226): sphingosine 1-phosphate receptor 4 [K04293]
lpar3 (124873284): lysophosphatidic acid receptor 3 [K04294]
si:dkey-148a17.6 (124867597): leukotriene B4 receptor 1 [K04296]
124867598: leukotriene B4 receptor 1 [K04296]
ltb4r (124880106): leukotriene B4 receptor 1 [K04296]
124881504: leukotriene B4 receptor 1 [K04296]
124882367: leukotriene B4 receptor 1 [K04296]
124882368: leukotriene B4 receptor 1 [K04296]
ltb4r2b (124869579): leukotriene B4 receptor 2 [K04297]
rxfp1 (124860934): relaxin family peptide receptor 1 [K04306]
rxfp2a (124876610): relaxin family peptide receptor 2 [K04307]
prlh2r (124855742): prolactin releasing hormone receptor [K04314]
124872827: prolactin releasing hormone receptor [K04314]
prlhr2a (124878208): prolactin releasing hormone receptor [K04314]
si:dkey-202l22.3 (124883662): prolactin releasing hormone receptor [K04314]
mchr1a (124869138): melanin-concentrating hormone receptor 1 [K04320]
cysltr1 (124860715): cysteinyl leukotriene receptor 1 [K04322]
calcr (124879798): calcitonin receptor [K04576]
calcrlb (124861700): calcitonin receptor-like [K04577]
124871267: calcitonin receptor-like [K04577]
calcrl2 (124871566): calcitonin receptor-like [K04577]
124863919: corticotropin-releasing factor receptor 1-like [K04578]
124874700: corticotropin-releasing factor receptor 1-like [K04578]
crhr2 (124869978): corticotropin releasing hormone receptor 2 [K04579]
124875526: glucagon-like peptide 2 receptor [K04582]
124863473: glucagon receptor-like [K04583]
ghrhrl (124873498): growth hormone releasing hormone receptor [K04584]
pth1r (124870343): parathyroid hormone receptor 1 [K04585]
pth3r (124874780): parathyroid hormone receptor 1 [K04585]
pth2ra (124870996): parathyroid hormone receptor 2 [K04586]
124870024: pituitary adenylate cyclase-activating polypeptide type I receptor [K04587]
adcyap1r1b (124874110): pituitary adenylate cyclase-activating polypeptide type I receptor [K04587]
124861731: secretin receptor [K04588]
grm1b (124855863): metabotropic glutamate receptor 1 [K04603]
grm1a (124882406): metabotropic glutamate receptor 1 [K04603]
grm5a (124876316): metabotropic glutamate receptor 5 [K04604]
grm5b (124884085): metabotropic glutamate receptor 5 [K04604]
grm2a (124856121): metabotropic glutamate receptor 2 [K04605]
grm2b (124857228): metabotropic glutamate receptor 2 [K04605]
grm3 (124860116): metabotropic glutamate receptor 3 [K04606]
124875296: metabotropic glutamate receptor 4-like isoform X1 [K04607]
grm6b (124856803): metabotropic glutamate receptor 6 [K04608]
grm6a (124872133): metabotropic glutamate receptor 6 [K04608]
grm8b (124857424): metabotropic glutamate receptor 8 [K04610]
grm8a (124883161): metabotropic glutamate receptor 8 [K04610]
124865372: gamma-aminobutyric acid type B receptor [K04615]
gabbr1a (124866226): gamma-aminobutyric acid type B receptor [K04615]
gabbr2 (124879509): gamma-aminobutyric acid type B receptor [K04615]
gpr156 (124871924): gamma-aminobutyric acid type B receptor-like [K04617]
chrna1 (124859672): nicotinic acetylcholine receptor alpha-1 [K04803]
chrna2b (124881822): nicotinic acetylcholine receptor alpha-2 [K04804]
chrna3 (124866691): nicotinic acetylcholine receptor alpha-3 [K04805]
chrna4b (124857257): nicotinic acetylcholine receptor alpha-4 [K04806]
chrna5 (124867642): nicotinic acetylcholine receptor alpha-5 [K04807]
124859949: nicotinic acetylcholine receptor alpha-6 [K04808]
chrna6 (124867689): nicotinic acetylcholine receptor alpha-6 [K04808]
124860776: nicotinic acetylcholine receptor alpha-9 [K04810]
chrna9a (124868041): nicotinic acetylcholine receptor alpha-9 [K04810]
124876307: nicotinic acetylcholine receptor alpha-10 [K04811]
chrna10a (124884377): nicotinic acetylcholine receptor alpha-10 [K04811]
chrnb1 (124880204): nicotinic acetylcholine receptor beta-1 [K04812]
chrnb1l (124880859): nicotinic acetylcholine receptor beta-1 [K04812]
124860793: nicotinic acetylcholine receptor beta-3 [K04814]
chrnb3a (124868948): nicotinic acetylcholine receptor beta-3 [K04814]
chrnb4 (124866688): nicotinic acetylcholine receptor beta-4 [K04815]
chrnd (124858156): nicotinic acetylcholine receptor delta [K04816]
chrne (124876015): nicotinic acetylcholine receptor epsilon [K04817]
chrng (124869613): nicotinic acetylcholine receptor gamma [K04818]
124881842: trace amine-associated receptor 1-like [K05051]
nmur3 (124857381): neuromedin U receptor 1 [K05052]
124859559: neuromedin U receptor 1 [K05052]
124870453: neuromedin U receptor 1 [K05052]
nmur1a (124874170): neuromedin U receptor 1 [K05052]
mchr2b (124860846): melanin-concentrating hormone receptor 2 [K05054]
lepr (124874331): leptin receptor isoform X1 [K05062]
124861931: growth hormone receptor [K05080]
ghrb (124873136): growth hormone receptor [K05080]
ghra (124877201): growth hormone receptor [K05080]
prlra (124872598): prolactin receptor [K05081]
gabra2a (124855590): gamma-aminobutyric acid receptor subunit alpha [K05175]
gabra4 (124860515): gamma-aminobutyric acid receptor subunit alpha [K05175]
124860933: gamma-aminobutyric acid receptor subunit alpha [K05175]
124861345: gamma-aminobutyric acid receptor subunit alpha [K05175]
gabra5 (124873377): gamma-aminobutyric acid receptor subunit alpha [K05175]
gabra6b (124876274): gamma-aminobutyric acid receptor subunit alpha [K05175]
gabra1 (124876385): gamma-aminobutyric acid receptor subunit alpha [K05175]
gabra3 (124876999): gamma-aminobutyric acid receptor subunit alpha [K05175]
gabrb1 (124855990): gamma-aminobutyric acid receptor subunit beta [K05181]
gabrb2a (124860569): gamma-aminobutyric acid receptor subunit beta [K05181]
124861343: gamma-aminobutyric acid receptor subunit beta [K05181]
gabrb3 (124873376): gamma-aminobutyric acid receptor subunit beta [K05181]
124876343: gamma-aminobutyric acid receptor subunit beta [K05181]
gabrd (124872604): gamma-aminobutyric acid receptor subunit delta [K05184]
124861683: gamma-aminobutyric acid receptor subunit gamma [K05186]
124874150: gamma-aminobutyric acid receptor subunit gamma [K05186]
gabrg2 (124876352): gamma-aminobutyric acid receptor subunit gamma [K05186]
gabrg1 (124884841): gamma-aminobutyric acid receptor subunit gamma [K05186]
gabrzb (124859409): gamma-aminobutyric acid receptor subunit pi isoform X1 [K05189]
gabrb4 (124876581): gamma-aminobutyric acid receptor subunit theta [K05192]
glra1 (124860374): glycine receptor subunit alphaZ1 isoform X1 [K05193]
glra2 (124871926): glycine receptor alpha-2 [K05194]
glra3 (124867972): glycine receptor alpha-3 [K05195]
glrbb (124860975): glycine receptor, beta b [K05196]
124869194: glycine receptor subunit beta-like [K05196]
gria1a (124860054): glutamate receptor 1 [K05197]
124875871: glutamate receptor 1 [K05197]
gria2b (124860237): glutamate receptor 2 [K05198]
124868039: glutamate receptor 2 [K05198]
gria3b (124860127): glutamate receptor 3 [K05199]
124876617: glutamate receptor 3 [K05199]
gria4b (124876162): glutamate receptor 4 [K05200]
gria4a (124883507): glutamate receptor 4 [K05200]
grik1a (124876837): glutamate receptor, ionotropic kainate 1 [K05201]
124883950: glutamate receptor, ionotropic kainate 1 [K05201]
grik2 (124865521): glutamate receptor, ionotropic kainate 2 [K05202]
124881923: glutamate receptor, ionotropic kainate 2 [K05202]
grik3 (124866140): glutamate receptor, ionotropic kainate 3 [K05203]
grik4 (124884176): glutamate receptor, ionotropic kainate 4 [K05204]
grik5 (124865814): glutamate receptor, ionotropic kainate 5 [K05205]
124879269: glutamate receptor, ionotropic kainate 5 [K05205]
grid1a (124859232): glutamate receptor delta-1 subunit [K05206]
grid1b (124875129): glutamate receptor delta-1 subunit [K05206]
grid2 (124877844): glutamate receptor delta-2 subunit [K05207]
grin1a (124872181): glutamate receptor ionotropic, NMDA 1 [K05208]
grin1b (124878004): glutamate receptor ionotropic, NMDA 1 [K05208]
124863302: glutamate receptor ionotropic, NMDA 2A-like isoform X1 [K05209]
124862795: glutamate receptor ionotropic, NMDA 2C-like [K05211]
124864913: glutamate receptor ionotropic, NMDA 2C-like [K05211]
grin2db (124865443): glutamate receptor ionotropic, NMDA 2D [K05212]
grin2da (124879406): glutamate receptor ionotropic, NMDA 2D [K05212]
grin3a (124873090): glutamate receptor ionotropic, NMDA 3A [K05213]
grin3bb (124873758): glutamate receptor ionotropic, NMDA 3B [K05214]
124884897: glutamate receptor ionotropic, NMDA 3B [K05214]
p2rx2 (124878182): P2X purinoceptor 2 [K05216]
p2rx3a (124860641): P2X purinoceptor 3 [K05217]
p2rx3b (124868837): P2X purinoceptor 3 [K05217]
p2rx4b (124877472): P2X purinoceptor 4 [K05218]
p2rx5 (124876502): P2X purinoceptor 5 [K05219]
p2rx7 (124877208): P2X purinoceptor 7 [K05220]
trpv1 (124876154): transient receptor potential cation channel subfamily V member 1 [K05222]
nmbb (124867414): neuromedin B [K05223]
124873077: gastrin-releasing peptide [K05224]
apln (124860543): apelin [K05225]
124857085: endothelin-3 [K05227]
edn3b (124875320): endothelin-3 [K05227]
124861481: pro-opiomelanocortin-like [K05228]
124879197: pro-opiomelanocortin-like [K05228]
124881661: pro-opiomelanocortin-like [K05228]
pmchl (124872899): pro-melanin-concentrating hormone [K05229]
pmch (124883068): pro-melanin-concentrating hormone [K05229]
124866072: peptide YY-like [K05232]
npy (124879281): pro-neuropeptide Y [K05232]
nts (124858094): neurotensin [K05235]
sst5 (124880366): somatostatin [K05237]
sst1.1 (124884366): somatostatin [K05237]
sst1.2 (124884752): somatostatin [K05237]
124874027: cortistatin [K05238]
tac1 (124879508): tachykinin 1 [K05239]
tac3a (124877162): tachykinin 3 [K05240]
si:ch211-131k2.2 (124874656): tachykinin 4 [K05241]
avp (124877484): arginine vasopressin [K05242]
oxt (124878636): oxytocin-neurophysin 1 [K05243]
gal (124882964): galanin [K05244]
124863474: hypocretin (orexin) neuropeptide [K05246]
hcrt (124864829): hypocretin (orexin) neuropeptide [K05246]
npffl (124857388): neuropeptide FF-amide peptide [K05247]
124875844: urotensin 2 [K05248]
nmu (124874222): neuromedin U [K05249]
gnrh2 (124857152): gonadotropin-releasing hormone [K05252]
124859040: gonadotropin-releasing hormone [K05252]
trh (124873027): thyrotropin-releasing hormone [K05253]
crhb (124858223): corticotropin-releasing hormone [K05256]
124869350: corticotropin-releasing hormone [K05256]
124856407: urocortin 2/3 [K05257]
ucn3l (124883206): urocortin 2/3 [K05257]
124861758: glucagon [K05259]
gcgb (124871676): glucagon [K05259]
ghrh (124857248): growth hormone-releasing hormone [K05260]
124858461: pituitary adenylate cyclase-activating polypeptide [K05262]
adcyap1b (124870432): pituitary adenylate cyclase-activating polypeptide [K05262]
124859206: vasoactive intestinal peptide [K05264]
124863078: growth hormone secretagogue receptor type 1-like [K05266]
prlh2 (124858115): prolactin-releasing peptide [K05269]
124883314: leptin-B-like [K05424]
prl2 (124883232): prolactin 2 [K05439]
tspo (124856218): translocator protein [K05770]
nr3c1 (124860398): glucocorticoid receptor [K05771]
124876663: glucocorticoid receptor [K05771]
drd5a (124857076): dopamine receptor D5 [K05840]
124858905: dopamine receptor D5 [K05840]
drd6b (124875586): dopamine receptor D5 [K05840]
124883285: islet amyloid polypeptide [K08039]
thrb (124879151): thyroid hormone receptor beta [K08362]
kiss1ra (124869469): KISS1 receptor [K08374]
npbwr2b (124871978): neuropeptides B/W receptor 2 [K08377]
p2ry8 (124871517): P2Y purinoceptor 8 [K08386]
rxfp3.3a1 (124866947): relaxin family peptide receptor 3 [K08397]
rxfp3.3a2 (124867276): relaxin family peptide receptor 3 [K08397]
124869578: relaxin family peptide receptor 3 [K08397]
rxfp3 (124872836): relaxin family peptide receptor 3 [K08397]
rxfp3.2b (124873981): relaxin family peptide receptor 3 [K08397]
124879631: relaxin family peptide receptor 3 [K08397]
lhb (124859073): lutropin subunit beta [K08521]
cga (124855694): glycoprotein hormones alpha chain [K08522]
agt (124859015): angiotensinogen [K09821]
calca (124867301): calcitonin [K12332]
124878970: calcitonin [K12332]
admb (124858259): adrenomedullin [K12333]
adma (124867167): adrenomedullin [K12333]
pdyn (124863190): proenkephalin B (prodynorphin) [K15840]
edn1 (124878789): endothelin-1 [K16366]
124865975: endothelin-2 [K16367]
edn2 (124879575): endothelin-2 [K16367]
si:ch211-202p1.5 (124881801): endothelin-2 [K16367]
pgrmc2 (124856016): membrane-associated progesterone receptor component 2 [K17278]
pgrmc1 (124876435): membrane-associated progesterone receptor component 1 [K17278]
rln3b (124868932): relaxin-3b [K22000]
124869475: insulin-like 5 [K22001]
124870068: insulin-like 5 [K22001]
insl3 (124870382): insulin-like 5 [K22001]
insl5a (124874322): insulin-like 5 [K22001]
ucn1 (124882188): urocortin [K23142]
pth2 (124855931): tuberoinfundibular peptide of 39 residues [K23143]
124861195: Ly-6/uPAR domain-containing protein 6 [K25367]
gpha2 (124880137): glycoprotein hormone alpha-2 [K25483]
124855915: glycoprotein hormone beta-5-like [K25484]
nms (124871895): neuromedin S [K25690]
npvf (124879791): pro-FMRFamide-related neuropeptide VF [K25692]
124859905: spexin [K25694]
spx (124883275): spexin [K25694]
paqr9 (124881348): membrane progestin receptor epsilon [K26170]
124856738: opioid growth factor receptor [K27951]
ogfrl1 (124858600): opioid growth factor receptor [K27951]
ogfr (124868690): opioid growth factor receptor [K27951]
